Heparin biosynthesis in Equus caballus

Class: Glycan metabolism. Proteins placed by automatic annotation (unreviewed entries).

Member: heparosan-N-sulfate-glucuronate 5-epimerase (EC 5.1.3.17). Genes: GLCE (F7CXB5)
  [heparosan-N-sulfate](n) = [heparan-N-sulfate](n) [RHEA:20197]
Member: [heparan sulfate]-glucosamine N-sulfotransferase (EC 2.8.2.8). Genes: NDST1 (F6SHQ3)
  alpha-D-glucosaminyl-[heparan sulfate](n) + 3'-phosphoadenylyl sulfate = N-sulfo-alpha-D-glucosaminyl-[heparan sulfate](n) + adenosine 3',5'-bisphosphate + 2 H(+) [RHEA:21980]
Other members. Genes: NDST4 (F6TQE5), NDST3 (F6U2J9), NDST2 (F7AV98)
